Reactions with no subsystem in Elioraea tepidiphila DSM 17972
Subsystem of EMBL GEMs Elioraea tepidiphila DSM 17972, a genome-scale metabolic model of Elioraea tepidiphila DSM 17972. It holds 12 reactions and 8 genes.

1. L-alanine dehydrogenase, EC 1.4.1.1
   H+ + NADH + Ammonium + Pyruvate → L-Alanine + H2O + NAD+  (cytosol)
   Genes: WP_019015122.1

2. Biomass reaction
   0.000215957 10-Formyltetrahydrofolate + 0.497466 L-Alanine + 0.000215957 S-Adenosyl-L-methionine + 0.286451 L-Arginine + 0.233442 L-Asparagine + 0.233442 L-Aspartate + 52.4155 ATP + 0.00504062 Calcium + 0.00504062 Chloride + 0.000557809 CoA + 9.68419e-05 Co2+ + 0.129292 CTP + 0.000686609 Cu2+ + 0.0886878 L-Cysteine + 0.0253397 DATP + 0.0261638 DCTP + 0.0261638 DGTP + 0.0253397 DTTP + 0.000215957 FAD + 0.00650293 Fe2+ + 0.00756142 Fe3+ + 0.254849 L-Glutamine + 0.254849 L-Glutamate + 0.59329 Glycine + 0.208303 GTP + 47.0666 H2O + 0.0917461 L-Histidine + 0.281354 L-Isoleucine + 0.189029 Potassium + 0.436303 L-Leucine + 0.332324 L-Lysine + 0.148832 L-Methionine + 0.00840103 Magnesium + 0.000215957 5,10-Methylenetetrahydrofolate + 0.000669178 Mn2+ + 9.68419e-05 Menaquinol 8 + 0.00177318 NAD+ + 0.000432883 NADP+ + 0.179414 L-Phenylalanine + 0.214074 L-Proline + 0.000215957 Pyridoxal 5'-phosphate + 0.000215957 Riboflavin + 0.208977 L-Serine + 0.004201 Sulfate + 0.000215957 5,6,7,8-Tetrahydrofolate + 0.000215957 Thiamine diphosphate + 0.245675 L-Threonine + 0.0550478 L-Tryptophan + 0.133541 L-Tyrosine + 0.0968419 Undecaprenyl-diphospho-N-acetylmuramoyl-(N-acetylglucosamine)-L-ala-D-glu-meso-2,6-diaminopimeloyl-D-ala-D-ala + 0.139553 UTP + 0.409798 L-Valine + 0.000330231 Zinc → 52.2462 ADP + 52.2462 H+ + 52.242 Phosphate + 0.749462 Diphosphate  (cytosol)

3. Alcohol dehydrogenase (propanol), EC 1.1.1.202
   NAD+ + 1-Propanol ⇌ H+ + NADH + Propanal  (cytosol)
   Genes: WP_019014069.1

4. 3 hydroxyacyl CoA dehydratase  3 hydroxydodecanoyl CoA
   (S)-3-Hydroxydodecanoyl-CoA ⇌ H2O + Trans Dodec 2 enoyl CoA  (cytosol)
   Genes: WP_019015237.1

5. Glutaredoxin reductase, EC 1.8.4.2
   Glutaredoxin (oxidized) + 2 Reduced glutathione → Glutaredoxin (reduced) + Oxidized glutathione  (cytosol)
   Genes: WP_019013009.1 or WP_019016309.1

6. SCYSSL
   2 Reduced glutathione + S-Sulfo-L-cysteine ⇌ L-Cysteine + Oxidized glutathione + H+ + Sulfite  (cytosol)

7. Cysteine lyase (nadph)
   L-Cysteine + H+ + NADPH → L-Alanine + Hydrogen sulfide + NADP+  (cytosol)
   Genes: WP_019014263.1

8. 3 hydroxyacyl CoA dehydrogenase  acetoacetyl CoA
   Acetoacetyl-CoA + H+ + NADH ⇌ NAD+ + S 3 Hydroxybutyryl CoA  (cytosol)
   Genes: WP_019016046.1

9. 3 hydroxyacyl CoA dehydratase  3 hydroxybutanoyl CoA
   S 3 Hydroxybutyryl CoA ⇌ Crotonoyl-CoA + H2O  (cytosol)
   Genes: WP_019015237.1

10. 3-ketoacyl-CoA thiolase, EC 2.3.1.9
   3-Oxohexadecanoyl-CoA + CoA → Acetyl-CoA + Tetradecanoyl-CoA (n-C14:0CoA)  (cytosol)

11. Hydroxymethylglutaryl CoA synthase (ir), EC 2.3.3.10
   Acetoacetyl-CoA + Acetyl-CoA + H2O → CoA + H+ + Hydroxymethylglutaryl CoA  (cytosol)

12. Phosphoglycerate kinase
   3-Phospho-D-glyceroyl phosphate + ADP ⇌ 3-Phospho-D-glycerate + ATP  (cytosol)
   Genes: WP_019012657.1